Iron-sulfur cluster biosynthesis in Candidatus Kinetoplastidibacterium blastocrithidiae TCC012E

Class: Cofactor biosynthesis. Proteins placed by automatic annotation (unreviewed entries).

Member: cysteine desulfurase (EC 2.8.1.7). Genes: iscS (BCUE_0483, M1LB48)
  (sulfur carrier)-H + L-cysteine = (sulfur carrier)-SH + L-alanine [RHEA:43892]
